# Lipoic acid metabolism - Serratia quinivorans
KEGG pathway squ00785
Organism: Serratia quinivorans (Prokaryotes > Bacteria > Enterobacteria > Serratia)
Derived from the reference map by orthology, which does not show that the pathway is active here.
Only part of this genome's gene assignments is listed here.
Class: Metabolism > Metabolism of cofactors and vitamins

[Pyruvate oxidation, pyruvate => acetyl-CoA (module M00307, complete in this genome)]
1. Pyruvate + Thiamin diphosphate => 2-(alpha-Hydroxyethyl)thiamine diphosphate. Pyruvate + Thiamin diphosphate <=> 2-(alpha-Hydroxyethyl)thiamine diphosphate + CO2 (R00014, EC 1.2.4.1). Catalysed by pyruvate dehydrogenase E1 component: aceE (E4343_20320).
2. 2-(alpha-Hydroxyethyl)thiamine diphosphate + Enzyme N6-(lipoyl)lysine <=> [Dihydrolipoyllysine-residue acetyltransferase] S-acetyldihydrolipoyllysine + Thiamin diphosphate (R03270, EC 1.2.4.1). Catalysed by pyruvate dehydrogenase E1 component: aceE.
3. [Dihydrolipoyllysine-residue acetyltransferase] S-acetyldihydrolipoyllysine => Acetyl-CoA + Enzyme N6-(dihydrolipoyl)lysine. Acetyl-CoA + Enzyme N6-(dihydrolipoyl)lysine <=> CoA + [Dihydrolipoyllysine-residue acetyltransferase] S-acetyldihydrolipoyllysine (R02569, EC 2.3.1.12). Catalysed by pyruvate dehydrogenase E2 component (dihydrolipoyllysine-residue acetyltransferase): aceF (E4343_20325).
- Alternative to steps 1-3: Pyruvate => Acetyl-CoA. Pyruvate + CoA + NAD+ <=> Acetyl-CoA + CO2 + NADH + H+ (R00209, EC 1.2.1.104). Catalysed by pyruvate dehydrogenase E1 component: aceE; dihydrolipoyl dehydrogenase: E4343_16920, lpdA (E4343_20330); pyruvate dehydrogenase E2 component (dihydrolipoyllysine-residue acetyltransferase): aceF. Alternatively: 2 Reduced ferredoxin + Acetyl-CoA + CO2 + 2 H+ <=> 2 Oxidized ferredoxin + Pyruvate + CoA (R01196, EC 1.2.7.1). Catalysed by pyruvate-ferredoxin/flavodoxin oxidoreductase: nifJ (E4343_03200). Alternatively: Pyruvate + CoA + Oxidized flavodoxin <=> Acetyl-CoA + CO2 + Reduced flavodoxin (R10866, EC 1.2.8.1). Catalysed by pyruvate-ferredoxin/flavodoxin oxidoreductase: nifJ.
4. Enzyme N6-(dihydrolipoyl)lysine <=> Enzyme N6-(lipoyl)lysine. Enzyme N6-(dihydrolipoyl)lysine + NAD+ <=> Enzyme N6-(lipoyl)lysine + NADH + H+ (R07618, EC 1.8.1.4). Catalysed by dihydrolipoyl dehydrogenase: E4343_16920, lpdA.

[Lipoic acid biosynthesis, plants and bacteria, octanoyl-ACP => dihydrolipoyl-E2/H (module M00881, complete in this genome)]
1. Octanoyl-[acp] => [Lipoyl-carrier protein E2]-N6-octanoyl-L-lysine. Octanoyl-[acp] + Lipoyl-carrier protein E2 <=> [Lipoyl-carrier protein E2]-N6-octanoyl-L-lysine + Acyl-carrier protein (R12427, EC 2.3.1.181). Catalysed by lipoyl(octanoyl) transferase: lipB (E4343_10315).
2. [Lipoyl-carrier protein E2]-N6-octanoyl-L-lysine => Enzyme N6-(dihydrolipoyl)lysine. [Lipoyl-carrier protein E2]-N6-octanoyl-L-lysine + [Fe-S] cluster scaffold protein carrying a [4Fe-4S]2+ cluster + 2 S-Adenosyl-L-methionine + 2 Reduced [2Fe-2S] ferredoxin + 8 H+ <=> Enzyme N6-(dihydrolipoyl)lysine + [Fe-S] cluster scaffold protein + 2 Hydrogen sulfide + 4 Fe2+ + 2 L-Methionine + 2 5'-Deoxyadenosine + 2 Oxidized [2Fe-2S] ferredoxin (R12423, EC 2.8.1.8). Catalysed by lipoyl synthase: lipA (E4343_10320).
3. From the substrate of step 1: Octanoyl-[acp] => [Glycine cleavage system H]-N6-octanoyl-L-lysine. Octanoyl-[acp] + Glycine cleavage system H <=> [Glycine cleavage system H]-N6-octanoyl-L-lysine + Acyl-carrier protein (R12428, EC 2.3.1.181). Catalysed by lipoyl(octanoyl) transferase: lipB.
4. [Glycine cleavage system H]-N6-octanoyl-L-lysine => Dihydrolipoylprotein. [Glycine cleavage system H]-N6-octanoyl-L-lysine + [Fe-S] cluster scaffold protein carrying a [4Fe-4S]2+ cluster + 2 S-Adenosyl-L-methionine + 2 Reduced [2Fe-2S] ferredoxin + 8 H+ <=> Dihydrolipoylprotein + [Fe-S] cluster scaffold protein + 2 Hydrogen sulfide + 4 Fe2+ + 2 L-Methionine + 2 5'-Deoxyadenosine + 2 Oxidized [2Fe-2S] ferredoxin (R12424, EC 2.8.1.8). Catalysed by lipoyl synthase: lipA.

[Glycine cleavage system (module M00621, complete in this genome)]
1. Glycine + Lipoylprotein <=> [Protein]-S8-aminomethyldihydrolipoyllysine + CO2 (R03425, EC 1.4.4.2). Catalysed by glycine cleavage system P protein (glycine dehydrogenase): gcvP (E4343_20830).
2. [Protein]-S8-aminomethyldihydrolipoyllysine + Tetrahydrofolate <=> Dihydrolipoylprotein + 5,10-Methylenetetrahydrofolate + Ammonia (R04125, EC 2.1.2.10). Catalysed by glycine cleavage system T protein (aminomethyltransferase): gcvT (E4343_20820).
3. Dihydrolipoylprotein <=> Lipoylprotein. Dihydrolipoylprotein + NAD+ <=> Lipoylprotein + NADH + H+ (R03815, EC 1.8.1.4). Catalysed by dihydrolipoyl dehydrogenase: E4343_16920, lpdA.
4. From the substrate of step 2: Glycine + Tetrahydrofolate => Ammonia + 5,10-Methylenetetrahydrofolate. Glycine + Tetrahydrofolate + NAD+ <=> 5,10-Methylenetetrahydrofolate + Ammonia + CO2 + NADH + H+ (R01221, EC 1.4.1.27). Catalysed by glycine cleavage system P protein (glycine dehydrogenase): gcvP; dihydrolipoyl dehydrogenase: E4343_16920, lpdA; glycine cleavage system T protein (aminomethyltransferase): gcvT; glycine cleavage system H protein: gcvH (E4343_20825).

[Further reactions]
- 2-Oxoglutarate + Thiamin diphosphate => 3-Carboxy-1-hydroxypropyl-ThPP. 2-Oxoglutarate + Thiamin diphosphate <=> 3-Carboxy-1-hydroxypropyl-ThPP + CO2 (R00621, EC 1.2.4.2). Catalysed by 2-oxoglutarate dehydrogenase E1 component: sucA (E4343_09925).
- 3-Carboxy-1-hydroxypropyl-ThPP + Enzyme N6-(lipoyl)lysine <=> [Dihydrolipoyllysine-residue succinyltransferase] S-succinyldihydrolipoyllysine + Thiamin diphosphate (R03316, EC 1.2.4.2). Catalysed by 2-oxoglutarate dehydrogenase E1 component: sucA.
- [Dihydrolipoyllysine-residue succinyltransferase] S-glutaryldihydrolipoyllysine => Enzyme N6-(dihydrolipoyl)lysine + Glutaryl-CoA. Glutaryl-CoA + Enzyme N6-(dihydrolipoyl)lysine <=> CoA + [Dihydrolipoyllysine-residue succinyltransferase] S-glutaryldihydrolipoyllysine (R02571, EC 2.3.1.61). Catalysed by 2-oxoglutarate dehydrogenase E2 component (dihydrolipoamide succinyltransferase): odhB (E4343_09920).
- [Dihydrolipoyllysine-residue succinyltransferase] S-succinyldihydrolipoyllysine => Succinyl-CoA + Enzyme N6-(dihydrolipoyl)lysine. Succinyl-CoA + Enzyme N6-(dihydrolipoyl)lysine <=> CoA + [Dihydrolipoyllysine-residue succinyltransferase] S-succinyldihydrolipoyllysine (R02570, EC 2.3.1.61). Catalysed by 2-oxoglutarate dehydrogenase E2 component (dihydrolipoamide succinyltransferase): odhB.
- (R)-Lipoate => Lipoyl-AMP. ATP + (R)-Lipoate <=> Diphosphate + Lipoyl-AMP (R07770, EC 6.3.1.20). Catalysed by lipoate---protein ligase: E4343_05400.
- Octanoic acid => [Lipoyl-carrier protein E2]-N6-octanoyl-L-lysine. ATP + Octanoic acid + Lipoyl-carrier protein E2 <=> [Lipoyl-carrier protein E2]-N6-octanoyl-L-lysine + AMP + Diphosphate (R12429, EC 6.3.1.20). Catalysed by lipoate---protein ligase: E4343_05400.
- (R)-Lipoate => Lipoylprotein. ATP + (R)-Lipoate + Glycine cleavage system H <=> Lipoylprotein + AMP + Diphosphate (R12433, EC 6.3.1.20). Catalysed by lipoate---protein ligase: E4343_05400.
- Dihydrolipoate => Dihydrolipoyl-AMP. ATP + Dihydrolipoate <=> Dihydrolipoyl-AMP + Diphosphate (R12434). Catalysed by lipoate---protein ligase: E4343_05400.
- (R)-Lipoate => Enzyme N6-(lipoyl)lysine. ATP + (R)-Lipoate + Lipoyl-carrier protein E2 <=> Enzyme N6-(lipoyl)lysine + AMP + Diphosphate (R12449, EC 6.3.1.20). Catalysed by lipoate---protein ligase: E4343_05400.

[Modules complete in this genome]
- Glycine cleavage system (M00621)
- Pyruvate oxidation, pyruvate => acetyl-CoA (M00307)
- Lipoic acid biosynthesis, plants and bacteria, octanoyl-ACP => dihydrolipoyl-E2/H (M00881)
